Organism: Mus musculus (translated from human by orthology)

Regulation collected from pathway and interaction resources:
1. Mapk1 (Mitogen-activated protein kinase 1) activates [this gene product] [CancerCellMap, HINT, HPRD, InnateDB, Lit-BM-17, NetPath, PhosphoPoint, SPIKE, Wang; PMID 12220502, 21988832, 26046540, 16713569]
2. Tbk1 (Serine/threonine-protein kinase TBK1) inhibits [this gene product] [HINT, SIGNOR; PMID 30561431, 36574265]
3. Ar (Androgen receptor) regulates transcription of [this gene product] [HTRIdb; PMID 20610535]
4. Esr1 (Estrogen receptor) induces transcription of [this gene product] [HOCOMOCO, IntAct, PAZAR, DoRothEA confidence A; PMID 25303530]
5. Foxp3 (Forkhead box protein P3) regulates transcription of [this gene product] [HTRIdb; PMID 20554955]
6. Ppara (Peroxisome proliferator-activated receptor alpha) induces transcription of [this gene product] [ExTRI, NTNU.Curated; PMID 22001530]
7. Binding partners, no direction known: Ar [Cui2007, Wang]; Bysl [HuRI, InnateDB, IntAct; PMID 25416956, 32296183]; Ccng1 [InnateDB, IntAct, Lit-BM-17; PMID 21988832, 21516116, 25416956, 31515488]; Fam161a [HuRI, IntAct; PMID 25416956, 32296183]; Gabarapl1 [HINT, HuRI, IntAct; PMID 36574265, 25416956, 31515488, 32296183]; Gabarapl2 [HINT, HuRI, IntAct; PMID 36574265, 25416956, 32296183]; Git2 [InnateDB, Lit-BM-17; PMID 21988832]; Gtf2b [HuRI, IntAct; PMID 25416956, 31515488, 32296183]; Hddc3 [HINT, IntAct; PMID 33961781, 25416956]; Kat7 [Cui2007, Wang]; Mageb18 [HPRD, InnateDB, IntAct, SPIKE; PMID 16189514, 25416956, 17145710]; Map1lc3a [HINT, HuRI, IntAct; PMID 36574265, 25416956, 31515488, 32296183]; Map1lc3b [HINT, IntAct; PMID 36574265, 25416956, 31515488]; Ndc80 [HuRI, IntAct; PMID 25416956, 29892012, 31515488, 32296183]; Nme7 [HuRI, IntAct; PMID 21516116, 21988832, 25416956, 32296183]; Optn [HINT, HuRI, IntAct, Lit-BM-17; PMID 25910212, 26871637, 30561431, 33961781, 21516116, 21988832, 23414517, 25416956, 31515488, 32296183]; Pin1 [HuRI, IntAct; PMID 21988832, 25416956, 32296183]; Pin1rt1 [HuRI, IntAct; PMID 21988832, 25416956, 32296183]; Pnkp [HuRI, IntAct; PMID 25416956, 32296183]; Rnf11 [HPRD, SPIKE; PMID 15231748, 16713569]; Tcea2 [HuRI, IntAct; PMID 21516116, 25416956, 31515488, 32296183]; Tnfaip3 [BioGRID, DOMINO, HINT, HPRD, HuRI, InnateDB, IntAct, Lit-BM-17, SPIKE; PMID 12586352, 11389905, 10385526, 12965196, 16684768, 18029035, 25165885, 30561431, 34839354, 21988832, 25416956, 31515488, 32296183, 16713569, 20599425]; [this gene product] [HINT, HuRI, IntAct, NetPath; PMID 30561431, 33182596, 34161781, 21988832, 25416956, 32296183, 12220502]; Tnip3 [HuRI, IntAct; PMID 25416956, 32296183]; Tsg101 [HINT, HuRI, IntAct; PMID 33961781, 32296183]; Ttf2 [HINT, HPRD, HuRI; PMID 12927788]; Txlna [HuRI, IntAct; PMID 25416956, 32296183]; Ubc [HINT, InnateDB, Lit-BM-17; PMID 18212736, 19285159, 23032186, 28190767, 28319114, 33182596, 34161781]; Vps33b [HINT, HuRI, IntAct; PMID 26871637, 25416956, 32296183]; Zbtb25 [HuRI, IntAct; PMID 25416956, 32296183]

Target: Tnip1
Identifier: D3Z3B6